EMBL GEMs Photobacterium profundum SS9: genome-scale metabolic model of Photobacterium profundum SS9
Built automatically with CarveMe from the RefSeq genome (Machado et al. 2018, PMID 30192979).

The model has 2262 reactions, 1504 metabolites and 1158 genes. Metabolites by compartment: cytosol 886, periplasm 346, extracellular space 272.
The model file names no subsystems; reactions are grouped by the subsystem or pathway that their identifiers have in BiGG, VMH, KEGG or MetaCyc, so a group may be only a fragment of its pathway.

Subsystems (reactions, genes):
- Exchange and demand reactions: 270, 0
- Glycerophospholipid metabolism: 216, 24
- Transport, Inner Membrane: 212, 142
- Transport, Outer Membrane Porin: 208, 12
- Cofactor and Prosthetic Group Biosynthesis: 168, 169
- Nucleotide Salvage Pathway: 128, 88
- Cell Envelope Biosynthesis: 108, 41
- Alternate Carbon Metabolism: 104, 105
- Transport: 91, 123
- Membrane Lipid Metabolism: 57, 34
- Transport, extracellular: 47, 49
- Inorganic Ion Transport and Metabolism: 41, 37
- Transport, Outer Membrane: 40, 25
- Lipopolysaccharide Biosynthesis / Recycling: 38, 32
- Oxidative Phosphorylation: 34, 60
- Murein Recycling: 31, 31
- Arginine and proline metabolism: 28, 29
- Purine and Pyrimidine Biosynthesis: 23, 25
- Glycolysis / Gluconeogenesis: 23, 31
- Reactions with no subsystem: 20, 22
- Tyrosine, Tryptophan, and Phenylalanine Metabolism: 20, 24
- Valine, leucine, and isoleucine metabolism: 19, 16
- Nitrogen metabolism: 16, 25
- Methionine Metabolism: 16, 17
- Histidine metabolism: 15, 17
- PHAs Metabolism: 14, 1
- Murein Biosynthesis: 13, 8
- Citric Acid Cycle: 13, 25
- Threonine and Lysine Metabolism: 13, 21
- Pyruvate metabolism: 12, 17
- Cysteine Metabolism: 12, 30
- Pentose phosphate pathway: 12, 12
- Glycine and Serine Metabolism: 11, 19
- Alanine and Aspartate Metabolism: 10, 16
- Folate Metabolism: 9, 7
- 4 hydroxyphenylacetate catabolism: 8, 5
- Anaplerotic Reactions: 7, 9
- Lysine metabolism: 6, 4
- Aromatic Compounds Degradation, B Ketoadipate pathway: 5, 2
- Carbohydrates and related molecules: 5, 4
- Amino acids and related molecules: 5, 5
- Fatty Acid Metabolism: 5, 5
- Fatty acid activation: 5, 4
- Glutamate metabolism: 5, 10
- Lipids: 4, 1
- Vitamins and Cofactor Biosynthesis: 4, 2
- Amino Acid Metabolism: 4, 5
- Sulfur metabolism: 4, 4
- Methylglyoxal Metabolism: 4, 7
- Xylan Metabolism: 4, 1
- NAD Metabolism: 4, 2
- Fatty Acid Degradation: 3, 4
- Glycerolipid metabolism: 3, 4
- Glycine, serine, alanine, and threonine metabolism: 3, 4
- Central Metabolism: 3, 4
- Mannan Metabolism: 3, 1
- Aromatic Acid Breakdown: 2, 1
- Galactose metabolism: 2, 1
- Propanoate metabolism: 2, 3
- Respiratory chain: 2, 1
- Alternate Carbon and Nitrogen source, Amines and Polyamines Metabolism: 2, 1
- Starch and sucrose metabolism: 2, 2
- Nucleotides: 2, 1
- Riboflavin metabolism: 2, 4
- Phosphate and sulfur: 2, 1
- Glucan Metabolism: 2, 1
- Putative Transporters: 2, 2
- Glyoxylate Metabolism: 2, 2
- Glyoxylate and dicarboxylate metabolism: 2, 3
- Biomass and maintenance functions: 2, 4
- Gluconeogenesis: 2, 0
- Respiration: 2, 2
- Benzoate degradation: 1, 1
- Urea cycle and metabolism of amino groups: 1, 2
- Vitamins & Cofactor Biosynthesis: 1, 1
- IMP Biosynthesis: 1, 1
- ARG transport: 1, 1
- ROS Detoxification: 1, 1
- Cellulose Metabolism: 1, 1
- Other Amino Acid Metabolism: 1, 3
- Pyrimidine metabolism: 1, 1
- Tetrahydrobiopterin: 1, 0
- Valine, leucine and isoleucine degradation: 1, 0
- Wood Ljungadhl Pathway: 1, 1
- Energy Metabolism: 1, 0
- Iron uptake and metabolism: 1, 3
- Membrane bioenergetics: 1, 1
- Calvin cycle/Pentose phosphate pathway: 1, 1
- Glutathione metabolism: 1, 1
- Butanoate metabolism: 1, 1
- Tyrosine metabolism: 1, 2
- Terpenoid backbone biosynthesis: 1, 1
- Laminarine Metabolism: 1, 1
- Nucleotide Metabolism: 1, 1
- Polyprenyl Metabolism: 1, 1
- Inositol phosphate metabolism: 1, 0
- Inositol Metabolism: 1, 1
- Other: 1, 0
- Nitrite metabolism: 1, 1
- TCA cycle: 1, 2
- Homogentisate Pathway: 1, 1
- Vitamin B6 metabolism: 1, 1
- Raffinose Metabolism: 1, 1
- Alternate Carbon source: 1, 1
- Pentose and glucuronate interconversions: 1, 1
- Fructose and mannose metabolism: 1, 0
- Secondary transporters: 1, 1
- Alanine, aspartate and glutamate metabolism: 1, 1
- Oxidoreduction of electron transfer metabolites: 1, 1
- SUCC transport: 1, 1
- FUM transport: 1, 3
- Cofactor and Prosthetic Group Metabolism: 1, 4
- Nucleotide interconversion: 1, 0
- Thiamine metabolism: 1, 1
- Tryptophan metabolism: 1, 4
- Nucleotides and nucleic acids: 1, 2

Biomass reaction Biomass reaction: 0.000215957 10-Formyltetrahydrofolate + 0.497466 L-Alanine + 0.000215957 S-Adenosyl-L-methionine + 0.286451 L-Arginine + 0.233442 L-Asparagine + 0.233442 L-Aspartate + 52.4155 ATP + 0.00504062 Calcium + 0.00504062 Chloride + 0.000557809 Coenzyme A + 9.68419e-05 Co2+ + 0.129292 CTP + 0.000686609 Cu2+ + 0.0886878 L-Cysteine + 0.0253397 DATP + 0.0261638 DCTP + 0.0261638 DGTP + 0.0253397 DTTP + 0.000215957 Flavin adenine dinucleotide oxidized + 0.00650293 Fe2+ + 0.00756142 Fe3+ + 0.254849 L-Glutamine + 0.254849 L-Glutamate + 0.59329 Glycine + 0.208303 GTP + 47.0666 H2O + 0.0917461 L-Histidine + 0.281354 L-Isoleucine + 0.189029 Potassium + 0.436303 L-Leucine + 0.332324 L-Lysine + 0.148832 L-Methionine + 0.00840103 Magnesium + 0.000215957 5,10-Methylenetetrahydrofolate + 0.000669178 Mn2+ + 9.68419e-05 Menaquinol 8 + 0.00177318 Nicotinamide adenine dinucleotide + 0.000432883 Nicotinamide adenine dinucleotide phosphate + 0.179414 L-Phenylalanine + 0.214074 L-Proline + 0.000215957 Pyridoxal 5'-phosphate + 0.000215957 Riboflavin + 0.208977 L-Serine + 0.004201 Sulfate + 0.000215957 5,6,7,8-Tetrahydrofolate + 0.000215957 Thiamine diphosphate + 0.245675 L-Threonine + 0.0550478 L-Tryptophan + 0.133541 L-Tyrosine + 0.0968419 Undecaprenyl-diphospho-N-acetylmuramoyl-(N-acetylglucosamine)-L-ala-D-glu-meso-2,6-diaminopimeloyl-D-ala-D-ala + 0.139553 UTP + 0.409798 L-Valine + 0.000330231 Zinc => 52.2462 ADP + 52.2462 H+ + 52.242 Phosphate + 0.749462 Diphosphate